Organism: Phyllobacterium phragmitis. Proteins placed by automatic annotation (unreviewed entries).

Member: long-chain-acyl-CoA dehydrogenase (EC 1.3.8.8); medium-chain acyl-CoA dehydrogenase (EC 1.3.8.7). Genes: fadE (C5748_07930, A0A2S9ITC9)
  a long-chain 2,3-saturated fatty acyl-CoA + oxidized [electron-transfer flavoprotein] + H(+) = a long-chain (2E)-enoyl-CoA + reduced [electron-transfer flavoprotein] [RHEA:17721]
  a medium-chain 2,3-saturated fatty acyl-CoA + oxidized [electron-transfer flavoprotein] + H(+) = a medium-chain (2E)-enoyl-CoA + reduced [electron-transfer flavoprotein] [RHEA:14477]
Member: 3-hydroxyacyl-CoA dehydrogenase (EC 1.1.1.35). Genes: C5748_23880 (A0A2S9IKG1), C5748_15815 (A0A2S9IPW7)
  a (3S)-3-hydroxyacyl-CoA + NAD(+) = a 3-oxoacyl-CoA + NADH + H(+) [RHEA:22432]

Pathway: fatty acid beta-oxidation (lipid metabolism) in Phyllobacterium phragmitis.
